Organism: Mus musculus (translated from human by orthology)
Evidence: text mining, prediction, high-throughput screens or automatic expansion of pathway diagrams; not curated as such by hand

Text-mined or predicted regulation:
- Transcription factors without a cited paper, each regulates transcription of [this gene product]: Ctcf [ENCODE-proximal, PAZAR, DoRothEA confidence D]; Foxp1 [PAZAR, DoRothEA confidence D]; Rad21, Znf263 [ENCODE-proximal]; Zbtb11 [ReMap, DoRothEA confidence D]

Target: Atp6v1g2
Identifier: Q9WTT4
Protein name: V-type proton ATPase subunit G 2